One subsystem of EMBL GEMs Bizionia echini DSM 23925, a genome-scale metabolic model of Bizionia echini DSM 23925: 8 reactions and 3 genes.
The model file names no subsystems; reactions are grouped by the subsystem or pathway that their identifiers have in BiGG, VMH, KEGG or MetaCyc, so a group may be only a fragment of its pathway.

1. 3-hydroxypimeloyl-CoA dehydrogenase, EC 1.1.1.35
   Nicotinamide adenine dinucleotide + 3-Hydroxypimelyl-CoA <=> H+ + Nicotinamide adenine dinucleotide - reduced + 3-Oxopimeloyl-CoA  (cytosol)
   Genes: WP_092208305.1

2. Oxopimelylcoa:glutarylcoa acyltransferase, EC 2.3.1.16
   Coenzyme A + 3-Oxopimeloyl-CoA <=> Acetyl-CoA + 5 H+ + Glutaryl-CoA  (cytosol)
   Genes: WP_092209402.1

3. 6-oxo-cyclohex-1-ene-carbonyl-CoA hydrolase, EC 3.7.1.21
   3-Hydroxypimelyl-CoA => 4 H+ + 2 H2O + 6-oxocyclohex-1-ene-1-carboxyl-CoA  (cytosol)

4. 6-hydroxycyclohex-1-ene-1-carbonyl CoA dehydrogenase, EC 1.1.1.368
   Nicotinamide adenine dinucleotide + 6-Hydroxycyclohex-1-ene-1-carboxyl-CoA <=> 5 H+ + Nicotinamide adenine dinucleotide - reduced + 6-oxocyclohex-1-ene-1-carboxyl-CoA  (cytosol)

5. Succinyl:benzoate CoA transferase
   4 H+ + Succinyl-CoA + Benzoate <=> Succinate + Benzoyl-CoA  (cytosol)
   Genes: WP_092209213.1

6. BenzoylCoA reductase (Ech associated, periplasm) 6 protons
   6 H+ [periplasm] + Benzoyl-CoA [cytosol] + Ferredoxin (reduced form 4:2) [cytosol] <=> 4 H+ [cytosol] + Cyclohexa-1,5-dienecarbonyl-CoA [cytosol] + Ferredoxin (oxidized form 4:2) [cytosol]

7. Cyclohexa-1,5-dienecarbonyl-CoA hydro-lyase, EC 4.2.1.100
   H2O + Cyclohexa-1,5-dienecarbonyl-CoA <=> 6-Hydroxycyclohex-1-ene-1-carboxyl-CoA  (cytosol)

8. Succinyl:4-hydroxybenzoate CoA transferase
   4-Hydroxybenzoate + Succinyl-CoA <=> Succinate + 4 hydroxybenoyl CoA  (cytosol)
   Genes: WP_092209213.1

Genes: WP_092208305.1, WP_092209402.1, WP_092209213.1

Subsystem: Aromatic Compound degradation